Organism: Maliibacterium massiliense Marseille-P3954, genome GCF_900604345.1 (Clostridia); 3 of 6 orthologous groups of one pathway present.

- PpsA, Phosphoenolpyruvate synthase/pyruvate phosphate dikinase (COG0574; EC 2.7.9.1;EC 2.7.9.2): ED704_RS01855 (WP_122011872.1, 877 aa)
- PckA, Phosphoenolpyruvate carboxykinase, ATP-dependent (COG1866; EC 4.1.1.49): ED704_RS02525 (WP_122011988.1, 527 aa)
- FbpC, Fructose-1,6-bisphosphatase (COG3855; EC 3.1.3.11): ED704_RS10475 (WP_122013350.1, 638 aa)
Not found in this genome: PckG (COG1274), Fbp (COG0158), SuhB (COG0483)

Pathway or system: Gluconeogenesis.
